Organism: Kaistella jeonii. Proteins placed by automatic annotation (unreviewed entries).

Member: D-alanine--D-alanine ligase (EC 6.3.2.4). Genes: ddl (OA86_03380, A0A0C1FCY2)
  2 D-alanine + ATP = D-alanyl-D-alanine + ADP + phosphate + H(+) [RHEA:11224]
Member: UDP-N-acetylmuramate dehydrogenase (EC 1.3.1.98). Genes: murB (OA86_03315, A0A0C1CZ24)
  UDP-N-acetyl-alpha-D-muramate + NADP(+) = UDP-N-acetyl-3-O-(1-carboxyvinyl)-alpha-D-glucosamine + NADPH + H(+) [RHEA:12248]
Member: glutamate racemase (EC 5.1.1.3). Genes: murI (OA86_10990, A0A0C1F9G8)
  L-glutamate = D-glutamate [RHEA:12813]
Member: UDP-N-acetylmuramoyl-L-alanine--D-glutamate ligase (EC 6.3.2.9). Genes: murD (OA86_05690, A0A0C1FAC2)
  UDP-N-acetyl-alpha-D-muramoyl-L-alanine + D-glutamate + ATP = UDP-N-acetyl-alpha-D-muramoyl-L-alanyl-D-glutamate + ADP + phosphate + H(+) [RHEA:16429]
Member: UDP-N-acetylglucosamine 1-carboxyvinyltransferase (EC 2.5.1.7). Genes: murA (OA86_12680, A0A0C1FJG2)
  phosphoenolpyruvate + UDP-N-acetyl-alpha-D-glucosamine = UDP-N-acetyl-3-O-(1-carboxyvinyl)-alpha-D-glucosamine + phosphate [RHEA:18681]
Member: UDP-N-acetylmuramate--L-alanine ligase (EC 6.3.2.8). Genes: murC (OA86_05705, A0A0C1D877)
  UDP-N-acetyl-alpha-D-muramate + L-alanine + ATP = UDP-N-acetyl-alpha-D-muramoyl-L-alanine + ADP + phosphate + H(+) [RHEA:23372]
Member: UDP-N-acetylmuramoyl-L-alanyl-D-glutamate--2,6-diaminopimelate ligase (EC 6.3.2.13). Genes: murE (OA86_05680, A0A0C1D871)
  UDP-N-acetyl-alpha-D-muramoyl-L-alanyl-D-glutamate + meso-2,6-diaminopimelate + ATP = UDP-N-acetyl-alpha-D-muramoyl-L-alanyl-gamma-D-glutamyl-meso-2,6-diaminopimelate + ADP + phosphate + H(+) [RHEA:23676]
Member: peptidoglycan glycosyltransferase (EC 2.4.99.28). Genes: mtgA (OA86_10395, A0A0C1D3R0)
  [GlcNAc-(1->4)-Mur2Ac(oyl-L-Ala-gamma-D-Glu-L-Lys-D-Ala-D-Ala)](n)-di-trans,octa-cis-undecaprenyl diphosphate + beta-D-GlcNAc-(1->4)-Mur2Ac(oyl-L-Ala-gamma-D-Glu-L-Lys-D-Ala-D-Ala)-di-trans,octa-cis-undecaprenyl diphosphate = [GlcNAc-(1->4)-Mur2Ac(oyl-L-Ala-gamma-D-Glu-L-Lys-D-Ala-D-Ala)](n+1)-di-trans,octa-cis-undecaprenyl diphosphate + di-trans,octa-cis-undecaprenyl diphosphate + H(+) [RHEA:23708]
Member: UDP-N-acetylmuramoyl-tripeptide--D-alanyl-D-alanine ligase (EC 6.3.2.10). Genes: murF (OA86_09375, A0A0C1F6N5)
  D-alanyl-D-alanine + UDP-N-acetyl-alpha-D-muramoyl-L-alanyl-gamma-D-glutamyl-meso-2,6-diaminopimelate + ATP = UDP-N-acetyl-alpha-D-muramoyl-L-alanyl-gamma-D-glutamyl-meso-2,6-diaminopimeloyl-D-alanyl-D-alanine + ADP + phosphate + H(+) [RHEA:28374]
Member: phospho-N-acetylmuramoyl-pentapeptide-transferase (EC 2.7.8.13). Genes: mraY (OA86_05685, A0A0C1D061)
  UDP-N-acetyl-alpha-D-muramoyl-L-alanyl-gamma-D-glutamyl-meso-2,6-diaminopimeloyl-D-alanyl-D-alanine + di-trans,octa-cis-undecaprenyl phosphate = di-trans,octa-cis-undecaprenyl diphospho-N-acetyl-alpha-D-muramoyl-L-alanyl-D-glutamyl-meso-2,6-diaminopimeloyl-D-alanyl-D-alanine + UMP [RHEA:28386]
Member: undecaprenyldiphospho-muramoylpentapeptide beta-N-acetylglucosaminyltransferase (EC 2.4.1.227). Genes: murG (OA86_05700, A0A0C1FQF1)
  di-trans,octa-cis-undecaprenyl diphospho-N-acetyl-alpha-D-muramoyl-L-alanyl-D-glutamyl-meso-2,6-diaminopimeloyl-D-alanyl-D-alanine + UDP-N-acetyl-alpha-D-glucosamine = di-trans,octa-cis-undecaprenyl diphospho-[N-acetyl-alpha-D-glucosaminyl-(1->4)]-N-acetyl-alpha-D-muramoyl-L-alanyl-D-glutamyl-meso-2,6-diaminopimeloyl-D-alanyl-D-alanine + UDP + H(+) [RHEA:31227]

Pathway: peptidoglycan biosynthesis (cell wall biogenesis) in Kaistella jeonii.
